EMBL GEMs Sandaracinus amylolyticus DSM 53668: Nucleotides and nucleic acids
Organism: Sandaracinus amylolyticus DSM 53668
4 reactions and 5 genes.
The model file names no subsystems; reactions are grouped by the subsystem or pathway that their identifiers have in BiGG, VMH, KEGG or MetaCyc, so a group may be only a fragment of its pathway.

1. Deoxycytidine kinase, EC 2.7.1.145, 2.7.1.213, 2.7.1.74
   ATP + Deoxycytidine → ADP + DCMP + H+  (cytosol)
   Genes: WP_083457438.1

2. Phosphoribosylformylglycinamidine synthase, EC 6.3.5.3
   ATP + N2-Formyl-N1-(5-phospho-D-ribosyl)glycinamide + L-Glutamine + H2O → ADP + 2-(Formamido)-N1-(5-phospho-D-ribosyl)acetamidine + L-Glutamate + 2 H+ + Phosphate  (cytosol)
   Genes: WP_053232638.1 and WP_053232758.1 and WP_053238782.1

3. Phosphoribosylaminoimidazole synthetase, EC 6.3.3.1
   ATP + 2-(Formamido)-N1-(5-phospho-D-ribosyl)acetamidine → ADP + 5-amino-1-(5-phospho-D-ribosyl)imidazole + H+ + Phosphate  (cytosol)
   Genes: WP_053234427.1

4. Uricase, EC 1.7.3.3
   2 H2O + O2 + Urate → Allantoin + CO2 + Hydrogen peroxide  (cytosol)